ADGRD1
Organism: Equus caballus

Ligands in cell-cell communication lists:
PTK7: listed by ConnectomeDB2025; inferred from the human pair; PMID 37354459